Pathway: Lysine biosynthesis - Candidatus Moanibacter tarae
KEGG pathway mtar00300
Organism: Candidatus Moanibacter tarae (Prokaryotes > Bacteria > Verrucomicrobiota > Moanibacter)
Genes are placed on KEGG's reference pathway by orthology. The organism may not use every step.
Class: Metabolism > Amino acid metabolism

Lysine biosynthesis, DAP aminotransferase pathway, aspartate => lysine (module M00527, complete in this genome)
Step 1: L-Aspartate => 4-Phospho-L-aspartate. ATP + L-Aspartate <=> ADP + 4-Phospho-L-aspartate (R00480, EC 2.7.2.4). Catalysed by aspartate kinase: lysC (DF168_00821).
Step 2: 4-Phospho-L-aspartate => L-Aspartate 4-semialdehyde. L-Aspartate 4-semialdehyde + Orthophosphate + NADP+ <=> 4-Phospho-L-aspartate + NADPH + H+ (R02291, EC 1.2.1.11). Catalysed by aspartate-semialdehyde dehydrogenase: asd (DF168_00630).
Step 3: L-Aspartate 4-semialdehyde => (2S,4S)-4-Hydroxy-2,3,4,5-tetrahydrodipicolinate. L-Aspartate 4-semialdehyde + Pyruvate <=> (2S,4S)-4-Hydroxy-2,3,4,5-tetrahydrodipicolinate + H2O (R10147, EC 4.3.3.7). Catalysed by 4-hydroxy-tetrahydrodipicolinate synthase: dapA_3 (DF168_00859), yjhH (DF168_01765).
Step 4: (2S,4S)-4-Hydroxy-2,3,4,5-tetrahydrodipicolinate => 2,3,4,5-Tetrahydrodipicolinate. 2,3,4,5-Tetrahydrodipicolinate + NAD+ + H2O <=> (2S,4S)-4-Hydroxy-2,3,4,5-tetrahydrodipicolinate + NADH + H+ (R04198, EC 1.17.1.8). Catalysed by 4-hydroxy-tetrahydrodipicolinate reductase: dapB (DF168_00860). Alternatively: 2,3,4,5-Tetrahydrodipicolinate + NADP+ + H2O <=> (2S,4S)-4-Hydroxy-2,3,4,5-tetrahydrodipicolinate + NADPH + H+ (R04199, EC 1.17.1.8). Catalysed by 4-hydroxy-tetrahydrodipicolinate reductase: dapB.
Step 5: 2,3,4,5-Tetrahydrodipicolinate <=> LL-2,6-Diaminoheptanedioate. LL-2,6-Diaminoheptanedioate + 2-Oxoglutarate <=> 2,3,4,5-Tetrahydrodipicolinate + L-Glutamate + H2O (R07613, EC 2.6.1.83). Catalysed by LL-diaminopimelate aminotransferase: dapL (DF168_02101).
Step 6: LL-2,6-Diaminoheptanedioate <=> meso-2,6-Diaminoheptanedioate (R02735, EC 5.1.1.7). Catalysed by diaminopimelate epimerase: dapF (DF168_02266).
Step 7: meso-2,6-Diaminoheptanedioate => L-Lysine. meso-2,6-Diaminoheptanedioate <=> L-Lysine + CO2 (R00451, EC 4.1.1.20). Catalysed by diaminopimelate decarboxylase: lysA (DF168_01650).

Lysine biosynthesis, succinyl-DAP pathway, aspartate => lysine (module M00016, partly present)
Step 1: L-Aspartate => 4-Phospho-L-aspartate. Reaction R00480 (lysC), as in step 1 of module M00527.
Step 2: 4-Phospho-L-aspartate => L-Aspartate 4-semialdehyde. Reaction R02291 (asd), as in step 2 of module M00527.
Step 3: L-Aspartate 4-semialdehyde => (2S,4S)-4-Hydroxy-2,3,4,5-tetrahydrodipicolinate. Reaction R10147 (dapA_3, yjhH), as in step 3 of module M00527.
Step 4: (2S,4S)-4-Hydroxy-2,3,4,5-tetrahydrodipicolinate => 2,3,4,5-Tetrahydrodipicolinate. Reaction R04198 (dapB), as in step 4 of module M00527. Alternatively: Reaction R04199 (dapB), as in step 4 of module M00527.
Step 5: 2,3,4,5-Tetrahydrodipicolinate => N-Succinyl-2-L-amino-6-oxoheptanedioate. Reaction R04365. No gene is listed for this step.
Step 6: N-Succinyl-2-L-amino-6-oxoheptanedioate <=> N-Succinyl-LL-2,6-diaminoheptanedioate. N-Succinyl-LL-2,6-diaminoheptanedioate + 2-Oxoglutarate <=> N-Succinyl-2-L-amino-6-oxoheptanedioate + L-Glutamate (R04475, EC 2.6.1.17). Catalysed by acetylornithine/N-succinyldiaminopimelate aminotransferase: argD (DF168_00935).
Step 7: N-Succinyl-LL-2,6-diaminoheptanedioate => LL-2,6-Diaminoheptanedioate. N-Succinyl-LL-2,6-diaminoheptanedioate + H2O <=> Succinate + LL-2,6-Diaminoheptanedioate (R02734, EC 3.5.1.18). Catalysed by succinyl-diaminopimelate desuccinylase: dapE_2 (DF168_00825), dapE_4 (DF168_01768).
Step 8: LL-2,6-Diaminoheptanedioate <=> meso-2,6-Diaminoheptanedioate. Reaction R02735 (dapF), as in step 6 of module M00527.
Step 9: meso-2,6-Diaminoheptanedioate => L-Lysine. Reaction R00451 (lysA), as in step 7 of module M00527.

Further reactions
2-Oxoadipate <=> L-2-Aminoadipate. L-2-Aminoadipate + 2-Oxoglutarate <=> 2-Oxoadipate + L-Glutamate (R01939, EC 2.6.1.39). Catalysed by 2-aminoadipate transaminase: lysN_1 (DF168_01455), lysN_2 (DF168_01496).
meso-2,6-Diaminoheptanedioate => UDP-N-acetylmuramoyl-L-alanyl-gamma-D-glutamyl-meso-2,6-diaminopimelate. ATP + UDP-N-acetylmuramoyl-L-alanyl-D-glutamate + meso-2,6-Diaminoheptanedioate <=> ADP + Orthophosphate + UDP-N-acetylmuramoyl-L-alanyl-gamma-D-glutamyl-meso-2,6-diaminopimelate (R02788, EC 6.3.2.13). Catalysed by UDP-N-acetylmuramoyl-L-alanyl-D-glutamate--2,6-diaminopimelate ligase: murE (DF168_01403).
UDP-N-acetylmuramoyl-L-alanyl-gamma-D-glutamyl-meso-2,6-diaminopimelate => UDP-N-acetylmuramoyl-L-alanyl-D-glutamyl-6-carboxy-L-lysyl-D-alanyl-D-alanine. ATP + UDP-N-acetylmuramoyl-L-alanyl-gamma-D-glutamyl-meso-2,6-diaminopimelate + D-Alanyl-D-alanine <=> ADP + Orthophosphate + UDP-N-acetylmuramoyl-L-alanyl-D-glutamyl-6-carboxy-L-lysyl-D-alanyl-D-alanine (R04617, EC 6.3.2.10). Catalysed by UDP-N-acetylmuramoyl-tripeptide--D-alanyl-D-alanine ligase: murF (DF168_01402).
L-Homoserine <=> L-Aspartate 4-semialdehyde. L-Homoserine + NAD+ <=> L-Aspartate 4-semialdehyde + NADH + H+ (R01773, EC 1.1.1.3). Catalysed by homoserine dehydrogenase: hom (DF168_00820).
L-Homoserine <=> L-Aspartate 4-semialdehyde. L-Homoserine + NADP+ <=> L-Aspartate 4-semialdehyde + NADPH + H+ (R01775, EC 1.1.1.3). Catalysed by homoserine dehydrogenase: hom.

Modules complete in this genome
Lysine biosynthesis, DAP aminotransferase pathway, aspartate => lysine (M00527)
